# C.cajan_13182 targets

Organism: Cajanus cajan
Source: PlantRegMap
Method: promoter motif matches that lie in conserved elements or pass the FunTFBS conservation filter

Targets with a functional binding site (FunTFBS) (61):
C.cajan_00061, C.cajan_02588, C.cajan_02636, C.cajan_03780, C.cajan_03954, C.cajan_03999, C.cajan_04471, C.cajan_07085, C.cajan_09277, C.cajan_09575, C.cajan_09725, C.cajan_09990, C.cajan_11000, C.cajan_11218, C.cajan_12879, C.cajan_13033, C.cajan_13116, C.cajan_13636, C.cajan_13657, C.cajan_13996, C.cajan_14958, C.cajan_15032, C.cajan_15646, C.cajan_15978, C.cajan_17082,
C.cajan_17639, C.cajan_17640, C.cajan_19354, C.cajan_19971, C.cajan_20569, C.cajan_21188, C.cajan_21419, C.cajan_21559, C.cajan_21570, C.cajan_22544, C.cajan_22937, C.cajan_23428, C.cajan_25872, C.cajan_25876, C.cajan_27497, C.cajan_27588, C.cajan_27853, C.cajan_29674, C.cajan_30066, C.cajan_31046, C.cajan_31330, C.cajan_31828, C.cajan_32001, C.cajan_33095, C.cajan_33237,
C.cajan_34322, C.cajan_34915, C.cajan_35667, C.cajan_36472, C.cajan_37215, C.cajan_37217, C.cajan_37319, C.cajan_38390, C.cajan_41414, C.cajan_41998, C.cajan_48375

Targets with a motif in a conserved element (217):
C.cajan_16049, C.cajan_09506, C.cajan_18100, C.cajan_18878, C.cajan_02635, C.cajan_26830, C.cajan_23591, C.cajan_05732, C.cajan_28221, C.cajan_05102, C.cajan_30497, C.cajan_05261, C.cajan_26656, C.cajan_22810, C.cajan_33556, C.cajan_16543, C.cajan_13841, C.cajan_22766, C.cajan_05597, C.cajan_26823, C.cajan_04438, C.cajan_08281, C.cajan_25127, C.cajan_33085, C.cajan_20286,
C.cajan_21429, C.cajan_38150, C.cajan_32801, C.cajan_15257, C.cajan_44509, C.cajan_36766, C.cajan_12440, C.cajan_30248, C.cajan_26250, C.cajan_02667, C.cajan_03963, C.cajan_41614, C.cajan_05035, C.cajan_23659, C.cajan_21487, C.cajan_06350, C.cajan_17598, C.cajan_46138, C.cajan_24062, C.cajan_02851, C.cajan_31551, C.cajan_31701, C.cajan_07385, C.cajan_38795, C.cajan_14222,
C.cajan_20150, C.cajan_12675, C.cajan_04259, C.cajan_30606, C.cajan_27520, C.cajan_20566, C.cajan_21449, C.cajan_17053, C.cajan_23253, C.cajan_04060, C.cajan_08947, C.cajan_13611, C.cajan_31044, C.cajan_16001, C.cajan_04848, C.cajan_34290, C.cajan_37340, C.cajan_23449, C.cajan_34042, C.cajan_04268, C.cajan_15367, C.cajan_05872, C.cajan_00356, C.cajan_06578, C.cajan_04463,
C.cajan_12166, C.cajan_34070, C.cajan_32446, C.cajan_36043, C.cajan_09732, C.cajan_39747, C.cajan_13794, C.cajan_45210, C.cajan_13092, C.cajan_09396, C.cajan_24500, C.cajan_38834, C.cajan_32196, C.cajan_06666, C.cajan_34659, C.cajan_13182, C.cajan_02471, C.cajan_15182, C.cajan_04383, C.cajan_08301, C.cajan_04306, C.cajan_47514, C.cajan_09208, C.cajan_46689, C.cajan_22850,
C.cajan_28565, C.cajan_07645, C.cajan_16014, C.cajan_12026, C.cajan_12580, C.cajan_06648, C.cajan_09577, C.cajan_27351, C.cajan_22283, C.cajan_38763, C.cajan_33110, C.cajan_05456, C.cajan_04208, C.cajan_05569, C.cajan_07036, C.cajan_12076, C.cajan_34228, C.cajan_36416, C.cajan_38002, C.cajan_21350, C.cajan_15563, C.cajan_08382, C.cajan_38681, C.cajan_04285, C.cajan_01980,
C.cajan_04860, C.cajan_07899, C.cajan_24939, C.cajan_34990, C.cajan_43952, C.cajan_26972, C.cajan_11800, C.cajan_05907, C.cajan_11796, C.cajan_17045, C.cajan_23157, C.cajan_03616, C.cajan_21035, C.cajan_27949, C.cajan_10231, C.cajan_47370, C.cajan_09621, C.cajan_10716, C.cajan_03962, C.cajan_02630, C.cajan_34153, C.cajan_47218, C.cajan_35997, C.cajan_03532, C.cajan_11992,
C.cajan_00037, C.cajan_02600, C.cajan_21072, C.cajan_25574, C.cajan_17275, C.cajan_17603, C.cajan_35520, C.cajan_38479, C.cajan_11602, C.cajan_09620, C.cajan_12825, C.cajan_45184, C.cajan_11702, C.cajan_08738, C.cajan_11925, C.cajan_06647, C.cajan_12433, C.cajan_45458, C.cajan_08412, C.cajan_37349, C.cajan_39028, C.cajan_00733, C.cajan_25833, C.cajan_34641, C.cajan_12807,
C.cajan_00959, C.cajan_46460, C.cajan_11552, C.cajan_26971, C.cajan_42067, C.cajan_19027, C.cajan_25778, C.cajan_24919, C.cajan_00885, C.cajan_30195, C.cajan_30529, C.cajan_12183, C.cajan_42066, C.cajan_27309, C.cajan_13952, C.cajan_32875, C.cajan_11906, C.cajan_27308, C.cajan_25603, C.cajan_10449, C.cajan_25097, C.cajan_20944, C.cajan_05971, C.cajan_06759, C.cajan_00895,
C.cajan_43789, C.cajan_16395, C.cajan_03388, C.cajan_22893, C.cajan_16641, C.cajan_29806, C.cajan_34154, C.cajan_01041, C.cajan_02237, C.cajan_13522, C.cajan_44248, C.cajan_25018, C.cajan_07774, C.cajan_02711, C.cajan_05992, C.cajan_40535, C.cajan_22476
